Organism: Acinetobacter guerrae. Proteins placed by automatic annotation (unreviewed entries).

Sub-pathway: 2-amino-4-hydroxy-6-hydroxymethyl-7,8-dihydropteridine diphosphate from 7,8-dihydroneopterin triphosphate
Step 3 of 4: dihydroneopterin aldolase (EC 4.1.2.25). Genes: folB (D7V21_15060, A0A3A8EPS5)
  7,8-dihydroneopterin = 6-hydroxymethyl-7,8-dihydropterin + glycolaldehyde [RHEA:10540]

Sub-pathway: 7,8-dihydrofolate from 2-amino-4-hydroxy-6-hydroxymethyl-7,8-dihydropteridine diphosphate and 4-aminobenzoate
Step 1 of 2: dihydropteroate synthase (EC 2.5.1.15). Genes: folP (D7V21_04630, A0A3A8EJJ5)
  (7,8-dihydropterin-6-yl)methyl diphosphate + 4-aminobenzoate = 7,8-dihydropteroate + diphosphate [RHEA:19949]
Step 2 of 2: tetrahydrofolate synthase (EC 6.3.2.17); dihydrofolate synthase (EC 6.3.2.12). Genes: D7V21_06290 (A0A3A8ELI8)
  (6S)-5,6,7,8-tetrahydrofolyl-(gamma-L-Glu)(n) + L-glutamate + ATP = (6S)-5,6,7,8-tetrahydrofolyl-(gamma-L-Glu)(n+1) + ADP + phosphate + H(+) [RHEA:10580]
  7,8-dihydropteroate + L-glutamate + ATP = 7,8-dihydrofolate + ADP + phosphate + H(+) [RHEA:23584]
  (6R)-5,10-methylenetetrahydrofolyl-(gamma-L-Glu)(n) + L-glutamate + ATP = (6R)-5,10-methylenetetrahydrofolyl-(gamma-L-Glu)(n+1) + ADP + phosphate + H(+) [RHEA:51912]
  10-formyltetrahydrofolyl-(gamma-L-Glu)(n) + L-glutamate + ATP = 10-formyltetrahydrofolyl-(gamma-L-Glu)(n+1) + ADP + phosphate + H(+) [RHEA:51904]

Sub-pathway: 5,6,7,8-tetrahydrofolate from 7,8-dihydrofolate
Step 1 of 1: dihydrofolate reductase (EC 1.5.1.3). Genes: D7V21_06530 (A0A3A8EHH5)
  (6S)-5,6,7,8-tetrahydrofolate + NADP(+) = 7,8-dihydrofolate + NADPH + H(+) [RHEA:15009]

Not placed at a step:
Other members. Genes: D7V21_15065 (A0A3A8E760), folK (D7V21_07980, A0A3A8EGZ6)

Pathway: tetrahydrofolate biosynthesis (cofactor biosynthesis) in Acinetobacter guerrae.
